EMBL GEMs Nodularia spumigena CCY9414: Transport, extracellular
Organism: Nodularia spumigena CCY9414
17 reactions and 6 genes.
The model file names no subsystems; reactions are grouped by the subsystem or pathway that their identifiers have in BiGG, VMH, KEGG or MetaCyc, so a group may be only a fragment of its pathway.

1. Acetaldehyde reversible transport
   Acetaldehyde [extracellular space] <=> Acetaldehyde [cytosol]
   Genes: none (spontaneous)

2. Adenine transport in via proton symport
   Adenine [extracellular space] + H+ [extracellular space] => Adenine [cytosol] + H+ [cytosol]

3. Lysine/Cadaverine antiporter
   1,5-Diaminopentane [cytosol] + H+ [extracellular space] + L-Lysine [extracellular space] => H+ [cytosol] + L-Lysine [cytosol] + 1,5-Diaminopentane [extracellular space]

4. CO2 transporter via diffusion
   CO2 [extracellular space] <=> CO2 [cytosol]
   Genes: none (spontaneous)

5. Ethanolamine transport via diffusion  extracellular
   Ethanolamine [extracellular space] <=> Ethanolamine [cytosol]

6. Fumarate transport via proton symport (3 H)
   Fumarate [extracellular space] + 3 H+ [extracellular space] => Fumarate [cytosol] + 3 H+ [cytosol]
   Genes: WP_006197318.1

7. H2O transport via diffusion
   H2O [extracellular space] <=> H2O [cytosol]
   Genes: none (spontaneous)

8. H2St
   Hydrogen sulfide [extracellular space] <=> Hydrogen sulfide [cytosol]
   Genes: none (spontaneous)

9. Hypoxanthine reversible transport via proton symport
   H+ [extracellular space] + Hypoxanthine [extracellular space] => H+ [cytosol] + Hypoxanthine [cytosol]

10. Potassium reversible transport  via proton symport
   H+ [extracellular space] + Potassium [extracellular space] => H+ [cytosol] + Potassium [cytosol]
   Genes: WP_006196546.1 or WP_006198294.1

11. L methionine reversible transport via proton symport
   H+ [extracellular space] + L-Methionine [extracellular space] <=> H+ [cytosol] + L-Methionine [cytosol]

12. Ammonia reversible transport
   Ammonium [extracellular space] <=> Ammonium [cytosol]
   Genes: none (spontaneous)

13. O2 transport  diffusion
   O2 [extracellular space] <=> O2 [cytosol]
   Genes: none (spontaneous)

14. Phosphate reversible transport via symport
   H+ [extracellular space] + Phosphate [extracellular space] <=> H+ [cytosol] + Phosphate [cytosol]
   Genes: WP_006194303.1 or WP_006197561.1

15. L proline reversible transport via proton symport
   H+ [extracellular space] + L-Proline [extracellular space] <=> H+ [cytosol] + L-Proline [cytosol]
   Genes: WP_006195445.1

16. Na+/Proline-L symporter
   Sodium [extracellular space] + L-Proline [extracellular space] => Sodium [cytosol] + L-Proline [cytosol]
   Genes: WP_006195445.1

17. Spermidine transport out via proton antiport
   Spermidine [cytosol] + H+ [extracellular space] => H+ [cytosol] + Spermidine [extracellular space]